Oxidative phosphorylation in Liriomyza sativae

Class: Energy metabolism. Proteins placed by automatic annotation (unreviewed entries).

Member: cytochrome-c oxidase (EC 7.1.1.9). Genes: COX1 (G0XQI3), COI (Q66XG3)
  4 Fe(II)-[cytochrome c] + O2 + 8 H(+)(in) = 4 Fe(III)-[cytochrome c] + 2 H2O + 4 H(+)(out) [RHEA:11436]
